Pyrimidine degradation in Schleiferilactobacillus harbinensis NSMJ42

Genome GCF_008694105.1 (Bacilli); 5 of 7 orthologous groups present.

- SsuD, Pyrimidine monooxygenase RutA (COG2141; EC 1.14.99.46): FMM01_RS09420 (WP_150392340.1, 351 aa)
- PncA, Ureidoacrylate amidohydrolase (COG1335; EC 3.5.1.110): FMM01_RS01895 (WP_150391526.1, 186 aa), FMM01_RS15050 (WP_146994262.1, 206 aa)
- NfnB, Malonic semialdehyde reductase (COG0778; EC 1.1.1.298): FMM01_RS14840 (WP_150393032.1, 254 aa), FMM01_RS15345 (WP_150393107.1, 215 aa)
- YdfG, 3-hydroxy acid dehydrogenase (COG4221; 1.1.1.298;EC 1.1.1.381): FMM01_RS00705 (WP_150391410.1, 245 aa), FMM01_RS10990 (WP_027828255.1, 247 aa)
- UraA, Xanthine/uracil permease (COG2233): FMM01_RS04365 (WP_027827447.1, 439 aa), FMM01_RS06505 (WP_150391966.1, 452 aa)
Not found in this genome: RidA (COG0251), RutF (COG1853)
